Chromatin organisation > organelle machinery > SWI-B chromatin-remodeling complexes > component SWIB
Asparagus officinalis, MapMan bin assignment (PLAZA 5.0)

Identifier: 12.6.1.1
Parent bin: Chromatin organisation > organelle machinery > SWI-B chromatin-remodeling complexes

Genes assigned to this bin (4):
- evm.TU.AsparagusV1_08.1239.V1.1
- evm.TU.AsparagusV1_03.2289.V1.1
- evm.TU.AsparagusV1_01.1180.V1.1
- evm.TU.AsparagusV1_08.63.V1.1
